L-histidine biosynthesis in Pseudobythopirellula maris

Class: Amino-acid biosynthesis. Proteins placed by automatic annotation (unreviewed entries).

Sub-pathway: L-histidine from 5-phospho-alpha-D-ribose 1-diphosphate
Step 1 of 9: ATP phosphoribosyltransferase (EC 2.4.2.17). Genes: hisG (Mal64_20820, A0A5C5ZN63)
  1-(5-phospho-beta-D-ribosyl)-ATP + diphosphate = 5-phospho-alpha-D-ribose 1-diphosphate + ATP [RHEA:18473]
Step 2 of 9: phosphoribosyl-ATP diphosphatase (EC 3.6.1.31). Genes: hisE (Mal64_20810, A0A5C5ZNW3)
  1-(5-phospho-beta-D-ribosyl)-ATP + H2O = 1-(5-phospho-beta-D-ribosyl)-5'-AMP + diphosphate + H(+) [RHEA:22828]
Step 3 of 9: phosphoribosyl-AMP cyclohydrolase (EC 3.5.4.19); phosphoribosyl-ATP diphosphatase (EC 3.6.1.31). Genes: hisI (Mal64_22400, A0A5C5ZMQ6)
  1-(5-phospho-beta-D-ribosyl)-5'-AMP + H2O = 1-(5-phospho-beta-D-ribosyl)-5-[(5-phospho-beta-D-ribosylamino)methylideneamino]imidazole-4-carboxamide [RHEA:20049]
  1-(5-phospho-beta-D-ribosyl)-ATP + H2O = 1-(5-phospho-beta-D-ribosyl)-5'-AMP + diphosphate + H(+) [RHEA:22828]
Step 4 of 9: 1-(5-phosphoribosyl)-5-[(5-phosphoribosylamino)methylideneamino]imidazole-4-carboxamide isomerase (EC 5.3.1.16). Genes: hisA (Mal64_33660, A0A5C5ZHE4)
  1-(5-phospho-beta-D-ribosyl)-5-[(5-phospho-beta-D-ribosylamino)methylideneamino]imidazole-4-carboxamide = 5-[(5-phospho-1-deoxy-D-ribulos-1-ylimino)methylamino]-1-(5-phospho-beta-D-ribosyl)imidazole-4-carboxamide [RHEA:15469]
Step 5 of 9: imidazole glycerol-phosphate synthase (EC 4.3.2.10). Genes: hisF (Mal64_30900, A0A5C5ZJK5)
  5-[(5-phospho-1-deoxy-D-ribulos-1-ylimino)methylamino]-1-(5-phospho-beta-D-ribosyl)imidazole-4-carboxamide + L-glutamine = D-erythro-1-(imidazol-4-yl)glycerol 3-phosphate + 5-amino-1-(5-phospho-beta-D-ribosyl)imidazole-4-carboxamide + L-glutamate + H(+) [RHEA:24793]
Step 5 of 9: imidazole glycerol-phosphate synthase (EC 4.3.2.10); glutaminase (EC 3.5.1.2). Genes: hisH1 (Mal64_36630, A0A5C5ZK89)
  5-[(5-phospho-1-deoxy-D-ribulos-1-ylimino)methylamino]-1-(5-phospho-beta-D-ribosyl)imidazole-4-carboxamide + L-glutamine = D-erythro-1-(imidazol-4-yl)glycerol 3-phosphate + 5-amino-1-(5-phospho-beta-D-ribosyl)imidazole-4-carboxamide + L-glutamate + H(+) [RHEA:24793]
  L-glutamine + H2O = L-glutamate + NH4(+) [RHEA:15889]
Step 6 of 9: imidazoleglycerol-phosphate dehydratase (EC 4.2.1.19). Genes: hisB (Mal64_32590, A0A5C5ZKM4)
  D-erythro-1-(imidazol-4-yl)glycerol 3-phosphate = 3-(imidazol-4-yl)-2-oxopropyl phosphate + H2O [RHEA:11040]
Step 7 of 9: histidinol-phosphate transaminase (EC 2.6.1.9). Genes: hisC (Mal64_37750, A0A5C5ZIK0)
  L-histidinol phosphate + 2-oxoglutarate = 3-(imidazol-4-yl)-2-oxopropyl phosphate + L-glutamate [RHEA:23744]
Step 8 of 9: histidinol-phosphatase (EC 3.1.3.15). Genes: hisN_1 (Mal64_00600, A0A5C5ZSD5)
  L-histidinol phosphate + H2O = L-histidinol + phosphate [RHEA:14465]
Step 9 of 9: histidinol dehydrogenase (EC 1.1.1.23). Genes: hisD (Mal64_37770, A0A5C5ZIW6)
  L-histidinol + 2 NAD(+) + H2O = L-histidine + 2 NADH + 3 H(+) [RHEA:20641]
